243061.5 (emmamglass/ProbioticsAndWomensHealth): Inositol phosphate metabolism
Organism: Mycobacterium sherrisii
3 reactions and 4 genes.
The model file names no subsystems; reactions are grouped by the subsystem or pathway that their identifiers have in BiGG, VMH, KEGG or MetaCyc, so a group may be only a fragment of its pathway.
Identifiers like svl:Strvi_4869 are KEGG genes, often of other species, which seem to stand in for this genome's matching genes.

1. 1D-myo-Inositol 1-phosphate phosphohydrolase (rxn30897_c), EC 3.1.3.25
   Inositol 1-phosphate + H2O => L-Inositol + Phosphate  (cytosol)
   Genes: svl:Strvi_4869 or mfj:MFLOJ_14170 or mfj:MFLOJ_09930

2. 1D-myo-Inositol 4-phosphate phosphohydrolase (rxn28169_c), EC 3.1.3.25
   Inositol 4-phosphate + H2O => Phosphate + L-Inositol  (cytosol)
   Genes: svl:Strvi_4869 or mfj:MFLOJ_14170 or mfj:MFLOJ_09930

3. Myo-Inositol-Hexaphosphate 3-Phosphohydrolase (rxn28543_c), EC 3.1.3.62, 3.1.3.8
   Phytate + H2O <=> Inositol 1,2,4,5,6-pentakisphosphate + Phosphate  (cytosol)
   Genes: mno:Mnod_1936